RNA processing > organelle machinery > RNA modification > C-to-U RNA editing > PPR-type RNA editing factor activities
Manihot esculenta, MapMan bin assignment (MapMan store resource 540)

Identifier: 16.6.2.2.4
Parent bin: RNA processing > organelle machinery > RNA modification > C-to-U RNA editing
Child terms with annotated genes: RNA processing > organelle machinery > RNA modification > C-to-U RNA editing > PPR-type RNA editing factor activities > RNA editing factor (SLO1) (1); RNA processing > organelle machinery > RNA modification > C-to-U RNA editing > PPR-type RNA editing factor activities > RNA editing factor (MEF12) (1); RNA processing > organelle machinery > RNA modification > C-to-U RNA editing > PPR-type RNA editing factor activities > RNA editing factor (MEF13) (1); RNA processing > organelle machinery > RNA modification > C-to-U RNA editing > PPR-type RNA editing factor activities > RNA editing factor (MEF14) (2); RNA processing > organelle machinery > RNA modification > C-to-U RNA editing > PPR-type RNA editing factor activities > RNA editing factor (MEF18) (1); RNA processing > organelle machinery > RNA modification > C-to-U RNA editing > PPR-type RNA editing factor activities > RNA editing factor (MEF19) (1); RNA processing > organelle machinery > RNA modification > C-to-U RNA editing > PPR-type RNA editing factor activities > RNA editing factor (MEF20) (1); RNA processing > organelle machinery > RNA modification > C-to-U RNA editing > PPR-type RNA editing factor activities > RNA editing factor (MEF22) (1); RNA processing > organelle machinery > RNA modification > C-to-U RNA editing > PPR-type RNA editing factor activities > RNA editing factor (DYW2) (4); RNA processing > organelle machinery > RNA modification > C-to-U RNA editing > PPR-type RNA editing factor activities > RNA editing factor (AHG11) (1); RNA processing > organelle machinery > RNA modification > C-to-U RNA editing > PPR-type RNA editing factor activities > RNA editing factor (SLO2) (1); RNA processing > organelle machinery > RNA modification > C-to-U RNA editing > PPR-type RNA editing factor activities > RNA editing factor (POCO) (3); RNA processing > organelle machinery > RNA modification > C-to-U RNA editing > PPR-type RNA editing factor activities > RNA editing factor (MEF37) (3); RNA processing > organelle machinery > RNA modification > C-to-U RNA editing > PPR-type RNA editing factor activities > RNA editing factor (MEF29) (1); RNA processing > organelle machinery > RNA modification > C-to-U RNA editing > PPR-type RNA editing factor activities > RNA editing factor (REME1) (1); RNA processing > organelle machinery > RNA modification > C-to-U RNA editing > PPR-type RNA editing factor activities > RNA editing factor (REME2/PGL1) (1); RNA processing > organelle machinery > RNA modification > C-to-U RNA editing > PPR-type RNA editing factor activities > RNA editing factor (MEF35) (1); RNA processing > organelle machinery > RNA modification > C-to-U RNA editing > PPR-type RNA editing factor activities > RNA editing factor (OTP72) (1); RNA processing > organelle machinery > RNA modification > C-to-U RNA editing > PPR-type RNA editing factor activities > RNA editing factor (OTP87) (2); RNA processing > organelle machinery > RNA modification > C-to-U RNA editing > PPR-type RNA editing factor activities > RNA editing factor (MEF32) (1); RNA processing > organelle machinery > RNA modification > C-to-U RNA editing > PPR-type RNA editing factor activities > RNA editing factor (MEF1) (1); RNA processing > organelle machinery > RNA modification > C-to-U RNA editing > PPR-type RNA editing factor activities > RNA editing factor (MEF25) (1); RNA processing > organelle machinery > RNA modification > C-to-U RNA editing > PPR-type RNA editing factor activities > RNA editing factor (SLG1) (1); RNA processing > organelle machinery > RNA modification > C-to-U RNA editing > PPR-type RNA editing factor activities > RNA editing factor (DYW7) (1); RNA processing > organelle machinery > RNA modification > C-to-U RNA editing > PPR-type RNA editing factor activities > RNA editing factor (CREF3) (1); RNA processing > organelle machinery > RNA modification > C-to-U RNA editing > PPR-type RNA editing factor activities > RNA editing factor (CREF7) (1); RNA processing > organelle machinery > RNA modification > C-to-U RNA editing > PPR-type RNA editing factor activities > RNA editing factor (MEF26) (1); RNA processing > organelle machinery > RNA modification > C-to-U RNA editing > PPR-type RNA editing factor activities > RNA editing factor (DEK36) (1); RNA processing > organelle machinery > RNA modification > C-to-U RNA editing > PPR-type RNA editing factor activities > RNA editing factor (GRS1/EMP9) (1); RNA processing > organelle machinery > RNA modification > C-to-U RNA editing > PPR-type RNA editing factor activities > RNA editing factor (SLO4) (1); RNA processing > organelle machinery > RNA modification > C-to-U RNA editing > PPR-type RNA editing factor activities > RNA editing factor (SEL1/PDM1) (1); RNA processing > organelle machinery > RNA modification > C-to-U RNA editing > PPR-type RNA editing factor activities > RNA editing factor (CLB19) (1); RNA processing > organelle machinery > RNA modification > C-to-U RNA editing > PPR-type RNA editing factor activities > RNA editing factor (ECB2/VAC1) (1); RNA processing > organelle machinery > RNA modification > C-to-U RNA editing > PPR-type RNA editing factor activities > RNA editing factor (AEF1) (1); RNA processing > organelle machinery > RNA modification > C-to-U RNA editing > PPR-type RNA editing factor activities > RNA editing factor (CRR21) (1); RNA processing > organelle machinery > RNA modification > C-to-U RNA editing > PPR-type RNA editing factor activities > RNA editing factor (CRR22) (1); RNA processing > organelle machinery > RNA modification > C-to-U RNA editing > PPR-type RNA editing factor activities > RNA editing factor (CRR28) (1); RNA processing > organelle machinery > RNA modification > C-to-U RNA editing > PPR-type RNA editing factor activities > RNA editing factor (ELI1) (2); RNA processing > organelle machinery > RNA modification > C-to-U RNA editing > PPR-type RNA editing factor activities > RNA editing factor (OTP81) (2); RNA processing > organelle machinery > RNA modification > C-to-U RNA editing > PPR-type RNA editing factor activities > RNA editing factor (OTP84) (1); RNA processing > organelle machinery > RNA modification > C-to-U RNA editing > PPR-type RNA editing factor activities > RNA editing factor (MEF7) (1); RNA processing > organelle machinery > RNA modification > C-to-U RNA editing > PPR-type RNA editing factor activities > RNA editing factor (OTP85) (1); RNA processing > organelle machinery > RNA modification > C-to-U RNA editing > PPR-type RNA editing factor activities > RNA editing factor (OTP86) (1); RNA processing > organelle machinery > RNA modification > C-to-U RNA editing > PPR-type RNA editing factor activities > RNA editing factor (OTP82) (1); RNA processing > organelle machinery > RNA modification > C-to-U RNA editing > PPR-type RNA editing factor activities > RNA editing factor (LPA66) (1); RNA processing > organelle machinery > RNA modification > C-to-U RNA editing > PPR-type RNA editing factor activities > RNA editing factor (ECD1) (1); RNA processing > organelle machinery > RNA modification > C-to-U RNA editing > PPR-type RNA editing factor activities > RNA editing factor (OTP90) (2); RNA processing > organelle machinery > RNA modification > C-to-U RNA editing > PPR-type RNA editing factor activities > RNA editing factor (PPME) (1); RNA processing > organelle machinery > RNA modification > C-to-U RNA editing > PPR-type RNA editing factor activities > RNA editing factor (DOT4) (1); RNA processing > organelle machinery > RNA modification > C-to-U RNA editing > PPR-type RNA editing factor activities > RNA editing factor (MEF8-group) (2); RNA processing > organelle machinery > RNA modification > C-to-U RNA editing > PPR-type RNA editing factor activities > RNA editing factor (PDM2) (1); RNA processing > organelle machinery > RNA modification > C-to-U RNA editing > PPR-type RNA editing factor activities > RNA editing factor (CWM1) (1); RNA processing > organelle machinery > RNA modification > C-to-U RNA editing > PPR-type RNA editing factor activities > RNA editing factor (CRR2) (1); RNA processing > organelle machinery > RNA modification > C-to-U RNA editing > PPR-type RNA editing factor activities > RNA editing factor (COD1) (1); RNA processing > organelle machinery > RNA modification > C-to-U RNA editing > PPR-type RNA editing factor activities > RNA editing factor (PGN) (1); RNA processing > organelle machinery > RNA modification > C-to-U RNA editing > PPR-type RNA editing factor activities > RNA editing factor (MEF100) (1); RNA processing > organelle machinery > RNA modification > C-to-U RNA editing > PPR-type RNA editing factor activities > RNA editing factor (MEF10) (1); RNA processing > organelle machinery > RNA modification > C-to-U RNA editing > PPR-type RNA editing factor activities > RNA editing factor (MEF11) (1)

RNA processing > organelle machinery > RNA modification > C-to-U RNA editing > PPR-type RNA editing factor activities > RNA editing factor (SLO1) (1):
- LOC110616969 (pentatricopeptide repeat-containing protein At2g22410, mitochondrial)

RNA processing > organelle machinery > RNA modification > C-to-U RNA editing > PPR-type RNA editing factor activities > RNA editing factor (MEF12) (1):
LOC110606962

RNA processing > organelle machinery > RNA modification > C-to-U RNA editing > PPR-type RNA editing factor activities > RNA editing factor (MEF13) (1):
- LOC110609926 (pentatricopeptide repeat-containing protein At3g02330, mitochondrial)

RNA processing > organelle machinery > RNA modification > C-to-U RNA editing > PPR-type RNA editing factor activities > RNA editing factor (MEF14) (2):
- LOC110612979 (uncharacterized LOC110612979)
- LOC110626639 (uncharacterized LOC110626639)

RNA processing > organelle machinery > RNA modification > C-to-U RNA editing > PPR-type RNA editing factor activities > RNA editing factor (MEF18) (1):
LOC110611432

RNA processing > organelle machinery > RNA modification > C-to-U RNA editing > PPR-type RNA editing factor activities > RNA editing factor (MEF19) (1):
LOC110616556

RNA processing > organelle machinery > RNA modification > C-to-U RNA editing > PPR-type RNA editing factor activities > RNA editing factor (MEF20) (1):
- LOC110621989 (pentatricopeptide repeat-containing protein At3g18970)

RNA processing > organelle machinery > RNA modification > C-to-U RNA editing > PPR-type RNA editing factor activities > RNA editing factor (MEF22) (1):
- LOC110628901 (pentatricopeptide repeat-containing protein At3g12770)

RNA processing > organelle machinery > RNA modification > C-to-U RNA editing > PPR-type RNA editing factor activities > RNA editing factor (DYW2) (4):
- LOC110603047 (pentatricopeptide repeat-containing protein At2g15690, mitochondrial)
- LOC110613502 (pentatricopeptide repeat-containing protein At4g32450, mitochondrial)
- LOC122724075 (pentatricopeptide repeat-containing protein At2g15690, mitochondrial-like)
- manes.17g017700

RNA processing > organelle machinery > RNA modification > C-to-U RNA editing > PPR-type RNA editing factor activities > RNA editing factor (AHG11) (1):
LOC110620700

RNA processing > organelle machinery > RNA modification > C-to-U RNA editing > PPR-type RNA editing factor activities > RNA editing factor (SLO2) (1):
- LOC122723485 (pentatricopeptide repeat-containing protein At2g13600-like)

RNA processing > organelle machinery > RNA modification > C-to-U RNA editing > PPR-type RNA editing factor activities > RNA editing factor (POCO) (3):
- LOC110614004 (pentatricopeptide repeat-containing protein At1g80270, mitochondrial)
- LOC110621071 (pentatricopeptide repeat-containing protein At1g80270, mitochondrial)
- LOC110622860 (pentatricopeptide repeat-containing protein At1g80270, mitochondrial)

RNA processing > organelle machinery > RNA modification > C-to-U RNA editing > PPR-type RNA editing factor activities > RNA editing factor (MEF37) (3):
LOC110601372 manes.08g037600 LOC110629605

RNA processing > organelle machinery > RNA modification > C-to-U RNA editing > PPR-type RNA editing factor activities > RNA editing factor (MEF29) (1):
- LOC110600077 (pentatricopeptide repeat-containing protein At4g30700)

RNA processing > organelle machinery > RNA modification > C-to-U RNA editing > PPR-type RNA editing factor activities > RNA editing factor (REME1) (1):
LOC110601010

RNA processing > organelle machinery > RNA modification > C-to-U RNA editing > PPR-type RNA editing factor activities > RNA editing factor (REME2/PGL1) (1):
- LOC110601334 (pentatricopeptide repeat-containing protein At4g15720)

RNA processing > organelle machinery > RNA modification > C-to-U RNA editing > PPR-type RNA editing factor activities > RNA editing factor (MEF35) (1):
- LOC110622463 (pentatricopeptide repeat-containing protein At4g14050, mitochondrial)

RNA processing > organelle machinery > RNA modification > C-to-U RNA editing > PPR-type RNA editing factor activities > RNA editing factor (OTP72) (1):
LOC110604762

RNA processing > organelle machinery > RNA modification > C-to-U RNA editing > PPR-type RNA editing factor activities > RNA editing factor (OTP87) (2):
- LOC110601010 (pentatricopeptide repeat-containing protein At2g03880, mitochondrial)
- LOC110618284 (pentatricopeptide repeat-containing protein At1g74600, chloroplastic)

RNA processing > organelle machinery > RNA modification > C-to-U RNA editing > PPR-type RNA editing factor activities > RNA editing factor (MEF32) (1):
LOC110608487

RNA processing > organelle machinery > RNA modification > C-to-U RNA editing > PPR-type RNA editing factor activities > RNA editing factor (MEF1) (1):
LOC110620384

RNA processing > organelle machinery > RNA modification > C-to-U RNA editing > PPR-type RNA editing factor activities > RNA editing factor (MEF25) (1):
- LOC110628352 (putative pentatricopeptide repeat-containing protein At3g25060, mitochondrial)

RNA processing > organelle machinery > RNA modification > C-to-U RNA editing > PPR-type RNA editing factor activities > RNA editing factor (SLG1) (1):
- LOC110630579 (putative pentatricopeptide repeat-containing protein At5g08490)

RNA processing > organelle machinery > RNA modification > C-to-U RNA editing > PPR-type RNA editing factor activities > RNA editing factor (DYW7) (1):
- LOC110606892 (pentatricopeptide repeat-containing protein At1g19720)

RNA processing > organelle machinery > RNA modification > C-to-U RNA editing > PPR-type RNA editing factor activities > RNA editing factor (CREF3) (1):
LOC110630706

RNA processing > organelle machinery > RNA modification > C-to-U RNA editing > PPR-type RNA editing factor activities > RNA editing factor (CREF7) (1):
- LOC110601372 (pentatricopeptide repeat-containing protein At5g66520)

RNA processing > organelle machinery > RNA modification > C-to-U RNA editing > PPR-type RNA editing factor activities > RNA editing factor (MEF26) (1):
LOC110622000

RNA processing > organelle machinery > RNA modification > C-to-U RNA editing > PPR-type RNA editing factor activities > RNA editing factor (DEK36) (1):
- LOC110616728 (pentatricopeptide repeat-containing protein At4g21300)

RNA processing > organelle machinery > RNA modification > C-to-U RNA editing > PPR-type RNA editing factor activities > RNA editing factor (GRS1/EMP9) (1):
- LOC110616913 (pentatricopeptide repeat-containing protein At4g32430, mitochondrial)

RNA processing > organelle machinery > RNA modification > C-to-U RNA editing > PPR-type RNA editing factor activities > RNA editing factor (SLO4) (1):
LOC110630832

RNA processing > organelle machinery > RNA modification > C-to-U RNA editing > PPR-type RNA editing factor activities > RNA editing factor (SEL1/PDM1) (1):
manes.02g157400

RNA processing > organelle machinery > RNA modification > C-to-U RNA editing > PPR-type RNA editing factor activities > RNA editing factor (CLB19) (1):
- LOC110622289 (pentatricopeptide repeat-containing protein At1g05750, chloroplastic)

RNA processing > organelle machinery > RNA modification > C-to-U RNA editing > PPR-type RNA editing factor activities > RNA editing factor (ECB2/VAC1) (1):
- LOC110614206 (pentatricopeptide repeat-containing protein At1g15510, chloroplastic)

RNA processing > organelle machinery > RNA modification > C-to-U RNA editing > PPR-type RNA editing factor activities > RNA editing factor (AEF1) (1):
manes.04g072300

RNA processing > organelle machinery > RNA modification > C-to-U RNA editing > PPR-type RNA editing factor activities > RNA editing factor (CRR21) (1):
- LOC110600504 (pentatricopeptide repeat-containing protein At5g55740, chloroplastic)

RNA processing > organelle machinery > RNA modification > C-to-U RNA editing > PPR-type RNA editing factor activities > RNA editing factor (CRR22) (1):
- LOC110626497 (pentatricopeptide repeat-containing protein At1g11290, chloroplastic)

RNA processing > organelle machinery > RNA modification > C-to-U RNA editing > PPR-type RNA editing factor activities > RNA editing factor (CRR28) (1):
- LOC110608916 (pentatricopeptide repeat-containing protein At1g59720, chloroplastic/mitochondrial)

RNA processing > organelle machinery > RNA modification > C-to-U RNA editing > PPR-type RNA editing factor activities > RNA editing factor (ELI1) (2):
- manes.13g056000
- LOC110629903 (pentatricopeptide repeat-containing protein ELI1, chloroplastic)

RNA processing > organelle machinery > RNA modification > C-to-U RNA editing > PPR-type RNA editing factor activities > RNA editing factor (OTP81) (2):
LOC110612659 LOC110614580

RNA processing > organelle machinery > RNA modification > C-to-U RNA editing > PPR-type RNA editing factor activities > RNA editing factor (OTP84) (1):
- LOC110610825 (pentatricopeptide repeat-containing protein At3g57430, chloroplastic)

RNA processing > organelle machinery > RNA modification > C-to-U RNA editing > PPR-type RNA editing factor activities > RNA editing factor (MEF7) (1):
LOC110628564

RNA processing > organelle machinery > RNA modification > C-to-U RNA editing > PPR-type RNA editing factor activities > RNA editing factor (OTP85) (1):
LOC110619275

RNA processing > organelle machinery > RNA modification > C-to-U RNA editing > PPR-type RNA editing factor activities > RNA editing factor (OTP86) (1):
LOC110620145

RNA processing > organelle machinery > RNA modification > C-to-U RNA editing > PPR-type RNA editing factor activities > RNA editing factor (OTP82) (1):
LOC110616938

RNA processing > organelle machinery > RNA modification > C-to-U RNA editing > PPR-type RNA editing factor activities > RNA editing factor (LPA66) (1):
LOC110627703

RNA processing > organelle machinery > RNA modification > C-to-U RNA editing > PPR-type RNA editing factor activities > RNA editing factor (ECD1) (1):
LOC110620069

RNA processing > organelle machinery > RNA modification > C-to-U RNA editing > PPR-type RNA editing factor activities > RNA editing factor (OTP90) (2):
LOC110627040, manes.11g038600

RNA processing > organelle machinery > RNA modification > C-to-U RNA editing > PPR-type RNA editing factor activities > RNA editing factor (PPME) (1):
LOC110617632

RNA processing > organelle machinery > RNA modification > C-to-U RNA editing > PPR-type RNA editing factor activities > RNA editing factor (DOT4) (1):
- LOC110605299 (pentatricopeptide repeat-containing protein DOT4, chloroplastic)

RNA processing > organelle machinery > RNA modification > C-to-U RNA editing > PPR-type RNA editing factor activities > RNA editing factor (MEF8-group) (2):
LOC110603047, LOC110613502

RNA processing > organelle machinery > RNA modification > C-to-U RNA editing > PPR-type RNA editing factor activities > RNA editing factor (PDM2) (1):
- LOC110618396 (pentatricopeptide repeat-containing protein At1g10910, chloroplastic)

RNA processing > organelle machinery > RNA modification > C-to-U RNA editing > PPR-type RNA editing factor activities > RNA editing factor (CWM1) (1):
- LOC110612976 (putative pentatricopeptide repeat-containing protein At1g17630)

RNA processing > organelle machinery > RNA modification > C-to-U RNA editing > PPR-type RNA editing factor activities > RNA editing factor (CRR2) (1):
LOC122724481

RNA processing > organelle machinery > RNA modification > C-to-U RNA editing > PPR-type RNA editing factor activities > RNA editing factor (COD1) (1):
LOC110620967

RNA processing > organelle machinery > RNA modification > C-to-U RNA editing > PPR-type RNA editing factor activities > RNA editing factor (PGN) (1):
- LOC110623056 (putative pentatricopeptide repeat-containing protein At1g56570)

RNA processing > organelle machinery > RNA modification > C-to-U RNA editing > PPR-type RNA editing factor activities > RNA editing factor (MEF100) (1):
- LOC110609663 (pentatricopeptide repeat-containing protein At2g03880, mitochondrial)

RNA processing > organelle machinery > RNA modification > C-to-U RNA editing > PPR-type RNA editing factor activities > RNA editing factor (MEF10) (1):
LOC110620792

RNA processing > organelle machinery > RNA modification > C-to-U RNA editing > PPR-type RNA editing factor activities > RNA editing factor (MEF11) (1):
LOC110601127
